# Riboflavin metabolism - Aquidulcibacter paucihalophilus
KEGG pathway apah00740
Organism: Aquidulcibacter paucihalophilus (Prokaryotes > Bacteria > Alphaproteobacteria > Aquidulcibacter)
Derived from the reference map by orthology, which does not show that the pathway is active here.
Class: Metabolism > Metabolism of cofactors and vitamins

[Riboflavin biosynthesis, plants and bacteria, GTP => riboflavin/FMN/FAD (module M00125, partly present)]
1. GTP => 2,5-Diamino-6-(5-phospho-D-ribosylamino)pyrimidin-4(3H)-one. GTP + 4 H2O <=> Formate + 2,5-Diamino-6-(5-phospho-D-ribosylamino)pyrimidin-4(3H)-one + 2 Orthophosphate (R00425, EC 3.5.4.25). Catalysed by 3,4-dihydroxy 2-butanone 4-phosphate synthase / GTP cyclohydrolase II: ribB (KB221_07640).
2. 2,5-Diamino-6-(5-phospho-D-ribosylamino)pyrimidin-4(3H)-one => 5-Amino-6-(5'-phosphoribosylamino)uracil. 2,5-Diamino-6-(5-phospho-D-ribosylamino)pyrimidin-4(3H)-one + H2O <=> 5-Amino-6-(5'-phosphoribosylamino)uracil + Ammonia (R03459, EC 3.5.4.26). Catalysed by diaminohydroxyphosphoribosylaminopyrimidine deaminase / 5-amino-6-(5-phosphoribosylamino)uracil reductase: KB221_02720, KB221_07630.
3. 5-Amino-6-(5'-phosphoribosylamino)uracil => 5-Amino-6-(5'-phospho-D-ribitylamino)uracil. 5-Amino-6-(5'-phospho-D-ribitylamino)uracil + NADP+ <=> 5-Amino-6-(5'-phosphoribosylamino)uracil + NADPH + H+ (R03458, EC 1.1.1.193). Catalysed by diaminohydroxyphosphoribosylaminopyrimidine deaminase / 5-amino-6-(5-phosphoribosylamino)uracil reductase: KB221_02720, KB221_07630.
4. 5-Amino-6-(5'-phospho-D-ribitylamino)uracil => 5-Amino-6-(1-D-ribitylamino)uracil. Reaction R07280. No gene is listed for this step.
5. New starting compound: D-Ribulose 5-phosphate => L-3,4-Dihydroxybutan-2-one 4-phosphate. D-Ribulose 5-phosphate <=> L-3,4-Dihydroxybutan-2-one 4-phosphate + Formate (R07281, EC 4.1.99.12). Catalysed by 3,4-dihydroxy 2-butanone 4-phosphate synthase / GTP cyclohydrolase II: ribB.
6. 5-Amino-6-(1-D-ribitylamino)uracil + L-3,4-Dihydroxybutan-2-one 4-phosphate => 6,7-Dimethyl-8-(D-ribityl)lumazine. 5-Amino-6-(1-D-ribitylamino)uracil + L-3,4-Dihydroxybutan-2-one 4-phosphate <=> 6,7-Dimethyl-8-(D-ribityl)lumazine + 2 H2O + Orthophosphate (R04457, EC 2.5.1.78). Catalysed by 6,7-dimethyl-8-ribityllumazine synthase: ribH (KB221_07645).
7. 6,7-Dimethyl-8-(D-ribityl)lumazine => Riboflavin. 2 6,7-Dimethyl-8-(D-ribityl)lumazine <=> Riboflavin + 5-Amino-6-(1-D-ribitylamino)uracil (R00066, EC 2.5.1.9). Catalysed by riboflavin synthase: KB221_07635.
8. Riboflavin => FMN. ATP + Riboflavin <=> ADP + FMN (R00549, EC 2.7.1.26). Catalysed by riboflavin kinase / FMN adenylyltransferase: KB221_05150.
9. FMN => FAD. ATP + FMN <=> Diphosphate + FAD (R00161, EC 2.7.7.2). Catalysed by riboflavin kinase / FMN adenylyltransferase: KB221_05150.

[Further reactions]
- FMN => Riboflavin. FMN + H2O <=> Riboflavin + Orthophosphate (R00548, EC 3.1.3.2). Catalysed by acid phosphatase (class A): KB221_14805.
- Dimethylallyl phosphate + Reduced FMN => Prenylated FMNH2. Dimethylallyl phosphate + Reduced FMN <=> Prenylated FMNH2 + Orthophosphate (R11225, EC 2.5.1.129). Catalysed by flavin prenyltransferase: KB221_10215.
